EMBL GEMs Serratia symbiotica type strain CWBI 2 3: Purine and Pyrimidine Biosynthesis
Organism: Serratia symbiotica type strain CWBI 2 3
23 reactions and 21 genes.
The model file names no subsystems; reactions are grouped by the subsystem or pathway that their identifiers have in BiGG, VMH, KEGG or MetaCyc, so a group may be only a fragment of its pathway.

1. Phosphoribosylaminoimidazole carboxylase (mutase rxn) (AIRC3), EC 5.4.99.18
   5-amino-1-(5-phospho-D-ribosyl)imidazole-4-carboxylate <=> 5-phosphoribosyl-5-carboxyaminoimidazole  (cytosol)
   Genes: purE [WP_040266923_1]

2. Aspartate carbamoyltransferase (ASPCT), EC 2.1.3.2
   L-Aspartate + Carbamoyl phosphate => N-Carbamoyl-L-aspartate + H+ + Phosphate  (cytosol)
   Genes: pyrB [WP_040264367_1] or (pyrB [WP_040264367_1] and pyrI [WP_040264369_1])

3. Dihydroorotase (DHORTS), EC 3.5.2.3
   (S)-Dihydroorotate + H2O <=> N-Carbamoyl-L-aspartate + H+  (cytosol)
   Genes: pyrC [WP_040265742_1]

4. CTP synthase (glutamine) (CTPS2), EC 6.3.4.2
   ATP + L-Glutamine + H2O + UTP => ADP + CTP + L-Glutamate + 2 H+ + Phosphate  (cytosol)
   Genes: pyrG [WP_040262769_1]

5. Dihydoorotic acid dehydrogenase (quinone8) (DHORD2)
   (S)-Dihydroorotate + Ubiquinone-8 => Orotate + Ubiquinol-8  (cytosol)
   Genes: pyrD [WP_040265074_1]

6. Orotate phosphoribosyltransferase (ORPT), EC 2.4.2.10
   Orotidine 5'-phosphate + Diphosphate <=> Orotate + 5-Phospho-alpha-D-ribose 1-diphosphate  (cytosol)
   Genes: pyrE [WP_040264557_1]

7. Glutamine phosphoribosyldiphosphate amidotransferase (GLUPRT), EC 2.4.2.14
   L-Glutamine + H2O + 5-Phospho-alpha-D-ribose 1-diphosphate => L-Glutamate + Diphosphate + 5-Phospho-beta-D-ribosylamine  (cytosol)
   Genes: purF [WP_040265593_1]

8. Phosphoribosylglycinamide synthase (PRAGSr), EC 6.3.4.13
   ATP + Glycine + 5-Phospho-beta-D-ribosylamine <=> ADP + N1-(5-Phospho-D-ribosyl)glycinamide + H+ + Phosphate  (cytosol)
   Genes: purD [WP_040263805_1]

9. Phosphoribosylglycinamide formyltransferase (GARFT), EC 2.1.2.2
   10-Formyltetrahydrofolate + N1-(5-Phospho-D-ribosyl)glycinamide <=> N2-Formyl-N1-(5-phospho-D-ribosyl)glycinamide + H+ + 5,6,7,8-Tetrahydrofolate  (cytosol)
   Genes: purN [WP_040266497_1]

10. Phosphoribosylformylglycinamidine synthase (PRFGS), EC 6.3.5.3
   ATP + N2-Formyl-N1-(5-phospho-D-ribosyl)glycinamide + L-Glutamine + H2O => ADP + 2-(Formamido)-N1-(5-phospho-D-ribosyl)acetamidine + L-Glutamate + H+ + Phosphate  (cytosol)
   Genes: purL [WP_040266563_1]

11. Phosphoribosylaminoimidazole synthase (PRAIS), EC 6.3.3.1
   ATP + 2-(Formamido)-N1-(5-phospho-D-ribosyl)acetamidine => ADP + 5-amino-1-(5-phospho-D-ribosyl)imidazole + 2 H+ + Phosphate  (cytosol)
   Genes: purM [WP_040266495_1]

12. Phosphoribosylaminoimidazole carboxylase (AIRC2), EC 6.3.4.18
   5-amino-1-(5-phospho-D-ribosyl)imidazole + ATP + Bicarbonate => 5-phosphoribosyl-5-carboxyaminoimidazole + ADP + H+ + Phosphate  (cytosol)
   Genes: purK [WP_040266925_1]

13. Phosphoribosylaminoimidazolecarboxamide formyltransferase (AICART), EC 2.1.2.3
   10-Formyltetrahydrofolate + 5-Amino-1-(5-Phospho-D-ribosyl)imidazole-4-carboxamide <=> 5-Formamido-1-(5-phospho-D-ribosyl)imidazole-4-carboxamide + 5,6,7,8-Tetrahydrofolate  (cytosol)
   Genes: purH [WP_040263803_1]

14. IMP cyclohydrolase (IMPC), EC 3.5.4.10
   H2O + IMP <=> 5-Formamido-1-(5-phospho-D-ribosyl)imidazole-4-carboxamide  (cytosol)
   Genes: purH [WP_040263803_1]

15. Dihydroorotic acid (menaquinone-8) (DHORD5)
   (S)-Dihydroorotate + Menaquinone 8 => Menaquinol 8 + Orotate  (cytosol)
   Genes: pyrD [WP_040265074_1]

16. Orotidine-5'-phosphate decarboxylase (OMPDC), EC 4.1.1.23
   H+ + Orotidine 5'-phosphate => CO2 + UMP  (cytosol)
   Genes: pyrF [WP_040266067_1]

17. Phosphoribosylaminoimidazolesuccinocarboxamide synthase (PRASCSi), EC 6.3.2.6
   5-amino-1-(5-phospho-D-ribosyl)imidazole-4-carboxylate + L-Aspartate + ATP => (S)-2-[5-Amino-1-(5-phospho-D-ribosyl)imidazole-4-carboxamido]succinate + ADP + H+ + Phosphate  (cytosol)
   Genes: purC [WP_040265036_1]

18. Adenylosuccinate lyase (ADSL2r), EC 4.3.2.2
   (S)-2-[5-Amino-1-(5-phospho-D-ribosyl)imidazole-4-carboxamido]succinate <=> 5-Amino-1-(5-Phospho-D-ribosyl)imidazole-4-carboxamide + Fumarate  (cytosol)
   Genes: purB [WP_040265820_1]

19. Adenylsuccinate lyase (ADSL1r), EC 4.3.2.2
   N6-(1,2-Dicarboxyethyl)-AMP <=> AMP + Fumarate  (cytosol)
   Genes: purB [WP_040265820_1]

20. Adenylosuccinate synthase (ADSS), EC 6.3.4.4
   L-Aspartate + GTP + IMP => N6-(1,2-Dicarboxyethyl)-AMP + GDP + 2 H+ + Phosphate  (cytosol)
   Genes: SYMBAF_RS02190 [WP_040264692_1]

21. GMP reductase (GMPR), EC 1.7.1.7
   GMP + 2 H+ + NADPH => IMP + NADP+ + Ammonium  (cytosol)
   Genes: SYMBAF_RS13485 [WP_040262745_1]

22. IMP dehydrogenase (IMPD), EC 1.1.1.205
   H2O + IMP + NAD+ => H+ + NADH + Xanthosine 5'-phosphate  (cytosol)
   Genes: guaB [WP_006708481_1]

23. GMP synthase (GMPS2), EC 6.3.5.2
   ATP + L-Glutamine + H2O + Xanthosine 5'-phosphate => AMP + L-Glutamate + GMP + 2 H+ + Diphosphate  (cytosol)
   Genes: guaA [WP_040266520_1]

Genes: purB, SYMBAF_RS02190, purH, purK, purE, pyrB, pyrI, pyrG, pyrD, pyrC, purN, purF, SYMBAF_RS13485, guaA, guaB, pyrF, pyrE, purD, purM, purC, purL